Pathway: Lysine degradation - Porphyromonas endodontalis
KEGG pathway pend00310
Organism: Porphyromonas endodontalis (Prokaryotes > Bacteria > Bacteroidota > Porphyromonas)
Projected from a reference pathway through KEGG orthologs, so not all of it need apply to this organism.
Class: Metabolism > Amino acid metabolism

Reactions
Enzyme N6-(dihydrolipoyl)lysine => Enzyme N6-(lipoyl)lysine. Enzyme N6-(dihydrolipoyl)lysine + NAD+ <=> Enzyme N6-(lipoyl)lysine + NADH + H+ (R07618, EC 1.8.1.4). Catalysed by dihydrolipoyl dehydrogenase: lpdA (LA319_05035).
L-Lysine <=> (3S)-3,6-Diaminohexanoate (R00461, EC 5.4.3.2). Catalysed by lysine 2,3-aminomutase: ablA (LA319_06750).
(3S)-3,6-Diaminohexanoate <=> (3S,5S)-3,5-Diaminohexanoate (R03275, EC 5.4.3.3). Catalysed by beta-lysine 5,6-aminomutase alpha subunit: LA319_06765; beta-lysine 5,6-aminomutase beta subunit: LA319_06770.
(3S,5S)-3,5-Diaminohexanoate <=> (S)-5-Amino-3-oxohexanoic acid. (3S,5S)-3,5-Diaminohexanoate + H2O + NAD+ <=> (S)-5-Amino-3-oxohexanoic acid + Ammonia + NADH + H+ (R03349, EC 1.4.1.11). Catalysed by L-erythro-3,5-diaminohexanoate dehydrogenase: LA319_06745.
(S)-5-Amino-3-oxohexanoic acid => Acetoacetate + L-3-Aminobutyryl-CoA. (S)-5-Amino-3-oxohexanoic acid + Acetyl-CoA <=> L-3-Aminobutyryl-CoA + Acetoacetate (R10564, EC 2.3.1.247). Catalysed by 3-keto-5-aminohexanoate cleavage enzyme: LA319_06740.
L-3-Aminobutyryl-CoA => Crotonoyl-CoA. L-3-Aminobutyryl-CoA <=> Crotonoyl-CoA + Ammonia (R03030, EC 4.3.1.14). Catalysed by 3-aminobutyryl-CoA ammonia-lyase: LA319_06735.
Acetoacetate + Butanoyl-CoA => Acetoacetyl-CoA. Butanoyl-CoA + Acetoacetate <=> Butanoic acid + Acetoacetyl-CoA (R01365, EC 2.8.3.9). Catalysed by acetate CoA/acetoacetate CoA-transferase alpha subunit: LA319_06730; acetate CoA/acetoacetate CoA-transferase beta subunit: LA319_06775.
D-Lysine <=> (2R,5S)-2,5-Diaminohexanoate (R02852, EC 5.4.3.3). Catalysed by beta-lysine 5,6-aminomutase alpha subunit: LA319_06765; beta-lysine 5,6-aminomutase beta subunit: LA319_06770.
